Protein lipoylation via endogenous pathway in Oryctes borbonicus

Class: Protein modification. Proteins placed by automatic annotation (unreviewed entries).

Sub-pathway: protein N(6)-(lipoyl)lysine from octanoyl-[acyl-carrier-protein]
Step 2 of 2: lipoyl synthase (EC 2.8.1.8). Genes: AMK59_449 (A0A0T6BCV7)
  [[Fe-S] cluster scaffold protein carrying a second [4Fe-4S](2+) cluster] + N(6)-octanoyl-L-lysyl-[protein] + 2 oxidized [2Fe-2S]-[ferredoxin] + 2 S-adenosyl-L-methionine + 4 H(+) = [[Fe-S] cluster scaffold protein] + N(6)-[(R)-dihydrolipoyl]-L-lysyl-[protein] + 4 Fe(3+) + 2 hydrogen sulfide + 2 5'-deoxyadenosine + 2 L-methionine + 2 reduced [2Fe-2S]-[ferredoxin] [RHEA:16585]
